A KEGG organism pathway
Organism: Natrinema thermotolerans (Prokaryotes > Archaea > Methanobacteriota > Natrinema)
The steps and any description are KEGG's general ones. This genome's genes are matched to them by orthology.

Reaction sequence 1 (genes listed for only part of it)
1) Acetyl-CoA <=> Acetoacetyl-CoA. 2 Acetyl-CoA <=> CoA + Acetoacetyl-CoA (R00238, EC 2.3.1.9). Catalysed by acetyl-CoA C-acetyltransferase: DVR14_02570, DVR14_04335, DVR14_19125, DVR14_23255, DVR14_24845.
2) Acetoacetyl-CoA + Acetyl-CoA => (S)-3-Hydroxy-3-methylglutaryl-CoA. (S)-3-Hydroxy-3-methylglutaryl-CoA + CoA <=> Acetyl-CoA + H2O + Acetoacetyl-CoA (R01978, EC 2.3.3.10). Catalysed by hydroxymethylglutaryl-CoA synthase: DVR14_17420, DVR14_19130, DVR14_21550, DVR14_23260.
3) (S)-3-Hydroxy-3-methylglutaryl-CoA => (R)-Mevalonate. (R)-Mevalonate + CoA + 2 NADP+ <=> (S)-3-Hydroxy-3-methylglutaryl-CoA + 2 NADPH + 2 H+ (R02082, EC 1.1.1.34). Catalysed by hydroxymethylglutaryl-CoA reductase (NADPH): hmgA (DVR14_07455).
4) (R)-Mevalonate => (R)-5-Phosphomevalonate. ATP + (R)-Mevalonate <=> ADP + (R)-5-Phosphomevalonate (R02245, EC 2.7.1.36). Catalysed by mevalonate kinase: mvk (DVR14_17925), mvk (DVR14_22055).
5) (R)-5-Phosphomevalonate => trans-Anhydromevalonate 5-phosphate. Reaction R12894. No gene is listed for this step.
6) trans-Anhydromevalonate 5-phosphate => Isopentenyl phosphate. Reaction R12895. No gene is listed for this step.
* Alternative to steps 5-6: (R)-5-Phosphomevalonate => Isopentenyl phosphate. (R)-5-Phosphomevalonate + ATP <=> Isopentenyl phosphate + ADP + Orthophosphate + CO2 (R10561, EC 4.1.1.99). Catalysed by phosphomevalonate decarboxylase: DVR14_03890.
7) From the product of step 3: (R)-Mevalonate => (R)-Mevalonate 3-phosphate. Reaction R10779. No gene is listed for this step.
8) (R)-Mevalonate 3-phosphate => (R)-Mevalonate 3,5-bisphosphate. Reaction R10780. No gene is listed for this step.
9) (R)-Mevalonate 3,5-bisphosphate => Isopentenyl phosphate. Reaction R10781. No gene is listed for this step.
10) Isopentenyl phosphate => Isopentenyl diphosphate. ATP + Isopentenyl phosphate <=> ADP + Isopentenyl diphosphate (R10093, EC 2.7.4.26). Catalysed by isopentenyl phosphate kinase: DVR14_17930, DVR14_22060.
11) Isopentenyl diphosphate <=> Dimethylallyl diphosphate (R01123, EC 5.3.3.2). Catalysed by isopentenyl-diphosphate Delta-isomerase: DVR14_06915, DVR14_15685.

Reaction sequence 2
1) Dimethylallyl diphosphate + Isopentenyl diphosphate => Geranyl diphosphate. Dimethylallyl diphosphate + Isopentenyl diphosphate <=> Diphosphate + Geranyl diphosphate (R01658, EC 2.5.1.1). Catalysed by geranylgeranyl diphosphate synthase, type I: DVR14_03865, DVR14_11235, DVR14_17970, DVR14_22100.
2) Geranyl diphosphate + Isopentenyl diphosphate => trans,trans-Farnesyl diphosphate. Geranyl diphosphate + Isopentenyl diphosphate <=> Diphosphate + trans,trans-Farnesyl diphosphate (R02003, EC 2.5.1.10). Catalysed by geranylgeranyl diphosphate synthase, type I: DVR14_03865, DVR14_11235, DVR14_17970, DVR14_22100.
3) trans,trans-Farnesyl diphosphate + Isopentenyl diphosphate => Geranylgeranyl diphosphate. trans,trans-Farnesyl diphosphate + Isopentenyl diphosphate <=> Diphosphate + Geranylgeranyl diphosphate (R02061, EC 2.5.1.29). Catalysed by geranylgeranyl diphosphate synthase, type I: DVR14_03865, DVR14_11235, DVR14_17970, DVR14_22100.

Further reactions
* trans,trans-Farnesyl diphosphate => di-trans,poly-cis-Undecaprenyl diphosphate. trans,trans-Farnesyl diphosphate + 8 Isopentenyl diphosphate <=> di-trans,poly-cis-Undecaprenyl diphosphate + 8 Diphosphate (R06447, EC 2.5.1.31). Catalysed by undecaprenyl diphosphate synthase: DVR14_12130.
* Geranylgeranyl diphosphate => tritrans,heptacis-Undecaprenyl diphosphate. Geranylgeranyl diphosphate + 7 Isopentenyl diphosphate <=> 7 Diphosphate + tritrans,heptacis-Undecaprenyl diphosphate (R09730, EC 2.5.1.89). Catalysed by tritrans,polycis-undecaprenyl-diphosphate synthase [geranylgeranyl-diphosphate specific]: uppS (DVR14_12120).

Name of this pathway: Terpenoid backbone biosynthesis - Natrinema thermotolerans
KEGG pathway hjt00900
Class: Metabolism > Metabolism of terpenoids and polyketides

Modules complete in this genome
* C10-C20 isoprenoid biosynthesis, bacteria (M00364)
* C10-C20 isoprenoid biosynthesis, archaea (M00365)
* C5 isoprenoid biosynthesis, mevalonate pathway, archaea (M00849)
